Pentose and glucuronate interconversions in Aeromonas bestiarum
Subsystem of Aeromonas_bestiarum_S14_bc14_testmultiplegenomes (TheMEMOLab/SalmonMicrobialGenomeAtlas_SMGA), a genome-scale metabolic model of Aeromonas bestiarum. It holds 6 reactions and 5 genes.
The model file names no subsystems; reactions are grouped by the subsystem or pathway that their identifiers have in BiGG, VMH, KEGG or MetaCyc, so a group may be only a fragment of its pathway.

reaction | equation | compartment | EC | gene rule | PMID
R_rxn00213: UTP alpha D glucose 1 phosphate uridylyltransferase | UTP + D-Glucose 1-phosphate -> Diphosphate + UDPglucose | cytosol | 2.7.7.9 | Aeromonas_bestiarum_S14_bc14__testmultiplegenomes.RAST.CDS.4218 | -
R_rxn00211: UDP glucose NAD plus 6 oxidoreductase | H2O + 2 NAD+ + UDPglucose <-> 3 H+ + 2 NADH + UDP-D-glucuronate | cytosol | 1.1.1.22 | Aeromonas_bestiarum_S14_bc14__testmultiplegenomes.RAST.CDS.1530 | -
R_rxn01114: ATP D ribulose 5 phosphotransferase | ATP + D-Ribulose -> H+ + ADP + D-Ribulose 5-phosphate | cytosol | 2.7.1.16, 2.7.1.47 | Aeromonas_bestiarum_S14_bc14__testmultiplegenomes.RAST.CDS.3122 | -
R_rxn01292: L Arabinose aldose ketose isomerase | L-Arabinose <-> L-Ribulose | cytosol | 5.3.1.4 | Aeromonas_bestiarum_S14_bc14__testmultiplegenomes.RAST.CDS.3124 | -
R_rxn01763: ATP L ribulose 5 phosphotransferase | ATP + L-Ribulose -> H+ + ADP + L-Ribulose 5-phosphate | cytosol | 2.7.1.16 | Aeromonas_bestiarum_S14_bc14__testmultiplegenomes.RAST.CDS.3122 | -
R_rxn04082: L ribulose 5 phosphate 4 epimerase | L-Ribulose 5-phosphate <-> D-Xylulose 5-phosphate | cytosol | 5.1.3.4 | Aeromonas_bestiarum_S14_bc14__testmultiplegenomes.RAST.CDS.3123 | -

Genes: Aeromonas_bestiarum_S14_bc14__testmultiplegenomes.RAST.CDS.1530, Aeromonas_bestiarum_S14_bc14__testmultiplegenomes.RAST.CDS.4218, Aeromonas_bestiarum_S14_bc14__testmultiplegenomes.RAST.CDS.3122, Aeromonas_bestiarum_S14_bc14__testmultiplegenomes.RAST.CDS.3124, Aeromonas_bestiarum_S14_bc14__testmultiplegenomes.RAST.CDS.3123